Taurine and hypotaurine metabolism - Streptomyces poriferorum
KEGG pathway spof00430
Organism: Streptomyces poriferorum (Prokaryotes > Bacteria > Actinomycetota > Streptomyces)
Derived from the reference map by orthology, which does not show that the pathway is active here.
Class: Metabolism > Metabolism of other amino acids

Phosphate acetyltransferase-acetate kinase pathway, acetyl-CoA => acetate (module M00579, complete in this genome):
1) Acetyl-CoA <=> Acetyl phosphate. Acetyl-CoA + Orthophosphate <=> CoA + Acetyl phosphate (R00230, EC 2.3.1.8). Catalysed by phosphate acetyltransferase: pta (P8A21_27730).
2) Acetyl phosphate <=> Acetate. ATP + Acetate <=> ADP + Acetyl phosphate (R00315, EC 2.7.2.1). Catalysed by acetate kinase: P8A21_27725.

Further reactions:
  L-Cysteate => Taurine. L-Cysteate <=> Taurine + CO2 (R01682, EC 4.1.1.15). Catalysed by glutamate decarboxylase: P8A21_17815.
  2-Oxoglutarate + Taurine => L-Glutamate + Sulfoacetaldehyde. Taurine + 2-Oxoglutarate <=> Sulfoacetaldehyde + L-Glutamate (R01684, EC 2.6.1.55). Catalysed by taurine---2-oxoglutarate transaminase: P8A21_18305.
  L-Glutamate => 2-Oxoglutarate. L-Glutamate + NAD+ + H2O <=> 2-Oxoglutarate + Ammonia + NADH + H+ (R00243, EC 1.4.1.2). Catalysed by glutamate dehydrogenase: P8A21_14625.
  Taurine => 5-L-Glutamyl-taurine. (5-L-Glutamyl)-peptide + Taurine <=> Peptide + 5-L-Glutamyl-taurine (R01687, EC 2.3.2.2). Catalysed by gamma-glutamyltranspeptidase / glutathione hydrolase: ggt (P8A21_33550), P8A21_33690.
  Taurine => Aminoacetaldehyde + Sulfite. Taurine + 2-Oxoglutarate + Oxygen <=> Sulfite + Aminoacetaldehyde + Succinate + CO2 (R05320, EC 1.14.11.17). Catalysed by taurine dioxygenase: P8A21_30520.
  L-Alanine <=> Pyruvate. L-Alanine + NAD+ + H2O <=> Pyruvate + Ammonia + NADH + H+ (R00396, EC 1.4.1.1). Catalysed by alanine dehydrogenase: ald (P8A21_08175).
  3-Sulfino-L-alanine => Hypotaurine. 3-Sulfino-L-alanine <=> Hypotaurine + CO2 (R02466, EC 4.1.1.15). Catalysed by glutamate decarboxylase: P8A21_17815.

Modules complete in this genome:
  Phosphate acetyltransferase-acetate kinase pathway, acetyl-CoA => acetate (M00579)
